# RNA processing > organelle machinery > pre-mRNA splicing > plastidial RNA splicing > group-II intron splicing > CRS2-CAF splicing factor complexes > component CAF

Organism: Fragaria vesca
Source: MapMan bin assignment (PLAZA 5.0)

Genes assigned to this bin (2):
- FvH4_4g32880
- FvH4_1g05780

Identifier: 16.11.4.1.1.9.2
Parent bin: RNA processing > organelle machinery > pre-mRNA splicing > plastidial RNA splicing > group-II intron splicing > CRS2-CAF splicing factor complexes
